One subsystem of KBase model GCF_000017185.1, a genome-scale metabolic model of Methanococcus aeolicus Nankai-3: 5 reactions and 8 genes.
The model file names no subsystems; reactions are grouped by the subsystem or pathway that their identifiers have in BiGG, VMH, KEGG or MetaCyc, so a group may be only a fragment of its pathway.

- H+ + H2CO3 ⇌ H2O + CO2 in the cytosol. carbonate hydro-lyase (carbon-dioxide-forming) (EC 4.2.1.1), encoded by MAEO_RS02335 and MAEO_RS02880 and MAEO_RS03045.
- 16 H2O + 16 ATP + N2 + 8 Reducedferredoxin ⇌ 16 ADP + 16 Phosphate + 2 NH3 + 6 H+ + 8 Oxidizedferredoxin + H2 in the cytosol. reduced ferredoxin:dinitrogen oxidoreductase (ATP-hydrolysing) (EC 1.18.6.1), encoded by MAEO_RS07315 or MAEO_RS07335 or MAEO_RS07330 or nifH or MAEO_RS07310.
- 2 H2O + NH3 + 6 Cytochrome c3+ → 8 H+ + Nitrite + 6 Cytochrome c2+ in the cytosol. ammonia:ferricytochrome-c oxidoreductase (EC 1.7.2.2), no gene assigned.
- 8 H+ + Nitrite + 6 Reducedferredoxin → 2 H2O + NH3 + 6 Oxidizedferredoxin in the cytosol. Ammonia:ferredoxin oxidoreductase (EC 1.7.7.1), no gene assigned.
- 2 H2O + NH3 + 3 Ubiquinone-8 → 2 H+ + Nitrite + 3 Ubiquinol-8 in the cytosol. nitrite Reductase (Ubiquinole-8, periplasm), no gene assigned.

Subsystem: Nitrogen metabolism